# Plin3
Organism: Rattus norvegicus (translated from human by orthology)
Evidence: text mining, prediction, high-throughput screens or automatic expansion of pathway diagrams; not curated as such by hand
Identifier: A0A8I6A147

Text-mined or predicted regulation:
- Transcription factors without a cited paper, each regulates transcription of Plin3: A0A0G2K7Q3, A0A8I5ZJF5, A6KIC0, Adnp, Pax5, Snapc4, Tgif2, Zeb1 [ReMap, DoRothEA confidence D]; A0A8I5ZMQ8, Egr1, Esr1, Fos, Hnf4a, Mitf, Tfap2c, Zfp263 [PAZAR, DoRothEA confidence D]; A6HC66 [ARACNe-GTEx, PAZAR, DoRothEA confidence D]